Organism: Zeaxanthinibacter enoshimensis. Proteins placed by automatic annotation (unreviewed entries).

Sub-pathway: L-histidine from 5-phospho-alpha-D-ribose 1-diphosphate
Step 1 of 9: ATP phosphoribosyltransferase (EC 2.4.2.17). Genes: hisG (CLV82_2154, A0A4R6TKS6)
  1-(5-phospho-beta-D-ribosyl)-ATP + diphosphate = 5-phospho-alpha-D-ribose 1-diphosphate + ATP [RHEA:18473]
Step 3 of 9: phosphoribosyl-AMP cyclohydrolase (EC 3.5.4.19); phosphoribosyl-ATP diphosphatase (EC 3.6.1.31). Genes: hisI (CLV82_2146, A0A4R6TNF0)
  1-(5-phospho-beta-D-ribosyl)-5'-AMP + H2O = 1-(5-phospho-beta-D-ribosyl)-5-[(5-phospho-beta-D-ribosylamino)methylideneamino]imidazole-4-carboxamide [RHEA:20049]
  1-(5-phospho-beta-D-ribosyl)-ATP + H2O = 1-(5-phospho-beta-D-ribosyl)-5'-AMP + diphosphate + H(+) [RHEA:22828]
Step 4 of 9: 1-(5-phosphoribosyl)-5-[(5-phosphoribosylamino)methylideneamino]imidazole-4-carboxamide isomerase (EC 5.3.1.16). Genes: hisA (CLV82_2149, A0A4R6TPX7)
  1-(5-phospho-beta-D-ribosyl)-5-[(5-phospho-beta-D-ribosylamino)methylideneamino]imidazole-4-carboxamide = 5-[(5-phospho-1-deoxy-D-ribulos-1-ylimino)methylamino]-1-(5-phospho-beta-D-ribosyl)imidazole-4-carboxamide [RHEA:15469]
Step 5 of 9: imidazole glycerol-phosphate synthase (EC 4.3.2.10). Genes: hisF (CLV82_2147, A0A4R6TNT5)
  5-[(5-phospho-1-deoxy-D-ribulos-1-ylimino)methylamino]-1-(5-phospho-beta-D-ribosyl)imidazole-4-carboxamide + L-glutamine = D-erythro-1-(imidazol-4-yl)glycerol 3-phosphate + 5-amino-1-(5-phospho-beta-D-ribosyl)imidazole-4-carboxamide + L-glutamate + H(+) [RHEA:24793]
Step 5 of 9: imidazole glycerol-phosphate synthase (EC 4.3.2.10); glutaminase (EC 3.5.1.2). Genes: hisH (CLV82_2150, A0A4R6TLP5)
  5-[(5-phospho-1-deoxy-D-ribulos-1-ylimino)methylamino]-1-(5-phospho-beta-D-ribosyl)imidazole-4-carboxamide + L-glutamine = D-erythro-1-(imidazol-4-yl)glycerol 3-phosphate + 5-amino-1-(5-phospho-beta-D-ribosyl)imidazole-4-carboxamide + L-glutamate + H(+) [RHEA:24793]
  L-glutamine + H2O = L-glutamate + NH4(+) [RHEA:15889]
Step 6 of 9: imidazoleglycerol-phosphate dehydratase (EC 4.2.1.19); histidinol-phosphatase (EC 3.1.3.15). Genes: hisB (CLV82_2151, A0A4V3D3U4)
  D-erythro-1-(imidazol-4-yl)glycerol 3-phosphate = 3-(imidazol-4-yl)-2-oxopropyl phosphate + H2O [RHEA:11040]
  L-histidinol phosphate + H2O = L-histidinol + phosphate [RHEA:14465]
Step 7 of 9: histidinol-phosphate transaminase (EC 2.6.1.9). Genes: hisC (CLV82_2152, A0A4R6TKI1)
  L-histidinol phosphate + 2-oxoglutarate = 3-(imidazol-4-yl)-2-oxopropyl phosphate + L-glutamate [RHEA:23744]
Step 9 of 9: histidinol dehydrogenase (EC 1.1.1.23). Genes: hisD (CLV82_2153, A0A4R6TPA4)
  L-histidinol + 2 NAD(+) + H2O = L-histidine + 2 NADH + 3 H(+) [RHEA:20641]

Pathway: L-histidine biosynthesis (amino-acid biosynthesis) in Zeaxanthinibacter enoshimensis.
